ABC transporters - Allocoleopsis franciscana
KEGG pathway mic02010
Organism: Allocoleopsis franciscana (Prokaryotes > Bacteria > Cyanobacteriota > Allocoleopsis)
Projected from a reference pathway through KEGG orthologs, so not all of it need apply to this organism.
Class: Environmental Information Processing > Membrane transport

The ATP-binding cassette (ABC) transporters form one of the largest known protein families, and are widespread in bacteria, archaea, and eukaryotes. They couple ATP hydrolysis to active transport of a wide variety of substrates such as ions, sugars, lipids, sterols, peptides, proteins, and drugs. The structure of a prokaryotic ABC transporter usually consists of three components; typically two integral membrane proteins each having six transmembrane segments, two peripheral proteins that bind and hydrolyze ATP, and a periplasmic (or lipoprotein) substrate-binding protein. Many of the genes for the three components form operons as in fact observed in many bacterial and archaeal genomes. On the other hand, in a typical eukaryotic ABC transporter, the membrane spanning protein and the ATP-binding protein are fused, forming a multi-domain protein with the membrane-spanning domain (MSD) and the nucleotide-binding domain (NBD).

Interactions and regulation (reference wiring, genes placed by orthology)
Key: -> activation, -| inhibition, => induced expression, =| repressed expression, --- binding, -+- dissociation, ..> indirect effect, -/- lost interaction, ... state change.
Sulfate/Thiosulfate is linked to the complex of Mic7113_4884 [cysA] + Mic7113_4321 [cysW]/Mic7113_4777 [cysW] + Mic7113_4320 [cysU]/Mic7113_4776 [cysU] (relation type not given)
Orthophosphate is linked to the complex of Mic7113_1639 [pstB]/Mic7113_1042 [pstB]/Mic7113_4261 [pstB] + Mic7113_1640 [pstA]/Mic7113_1041 [pstA]/Mic7113_4262 [pstA] + Mic7113_1641 [pstC]/Mic7113_1040 [pstC]/Mic7113_4263 [pstC] + Mic7113_1642 [pstS] group (Mic7113_1642 [pstS], Mic7113_1675 [pstS], Mic7113_1039 [pstS], Mic7113_0533 [pstS], Mic7113_5669 [pstS], Mic7113_4264 [pstS]) (relation type not given)
HCO3- is linked to the complex of Mic7113_4833 [cmpD] + Mic7113_4832 [cmpC] + Mic7113_4831 [cmpB] + Mic7113_4830 [cmpA] (relation type not given)
Nitrate/Nitrite/Cyanate is linked to the complex of Mic7113_0129 [nrtD] + Mic7113_0130 [nrtC]/Mic7113_2547 [nrtC] + Mic7113_2545 [nrtB]/Mic7113_0131 [nrtB] + Mic7113_2546 [nrtA]/Mic7113_0132 [nrtA] (relation type not given)
Orthophosphoric monoester is linked to the complex of Mic7113_6269 [phnC] + Mic7113_6268 [phnE] + Mic7113_6271 [phnD] (relation type not given)
Lipopolysaccharide is linked to the complex of Mic7113_5266 [wzt]/Mic7113_5754 [wzt] + Mic7113_5265 [wzm]/Mic7113_5755 [wzm] (relation type not given)
Lipo-oligosaccharide is linked to the complex of Mic7113_6083 [nodI] + Mic7113_6082 [nodJ] (relation type not given)
Spermidine/Putrescine is linked to the complex of Mic7113_3601 [potA] + Mic7113_3604 [potB] + Mic7113_3605 [potC] + Mic7113_3603 [potD] (relation type not given)
Fe3+ is linked to the complex of Mic7113_6127 [afuC] + Mic7113_5432 [afuB] + Mic7113_5434 [afuA]/Mic7113_5435 [afuA] (relation type not given)
Molybdate is linked to the complex of Mic7113_1272 [modC] + Mic7113_1273 [modA] (relation type not given)
L-Arginine/L-Lysine/L-Histidine is linked to the complex of Mic7113_5469 [bgtA] + Mic7113_5470 [bgtB] (relation type not given)
Lipopolysaccharide is linked to the complex of Mic7113_4864 [lptB] + Mic7113_4867 [lptG] (relation type not given)
Maltose/Maltodextrin is linked to Mic7113_0659 [msmX]/Mic7113_5362 [msmX]/Mic7113_3385 [msmX] (relation type not given)
Betaine/Choline/L-Proline is linked to the complex of Mic7113_0408 [opuA] + Mic7113_4405 [opuBD]/Mic7113_4015 [opuBD] + Mic7113_0409 [opuC] (relation type not given)
Galactose oligosaccharide/Cyclomaltodextrin/Maltodextrin is linked to Mic7113_0659 [msmX]/Mic7113_5362 [msmX]/Mic7113_3385 [msmX] (relation type not given)
L-Valine/L-Leucine/L-Isoleucine is linked to the complex of Mic7113_2232 [livF]/Mic7113_0198 [livF] + Mic7113_2231 [livG]/Mic7113_0199 [livG] + Mic7113_2230 [livM]/Mic7113_0200 [livM] + Mic7113_2225 [livH]/Mic7113_0201 [livH] + Mic7113_2224 [livK]/Mic7113_0202 [livK] (relation type not given)
Melibiose/Raffinose/Isomaltotriose is linked to Mic7113_0659 [msmX]/Mic7113_5362 [msmX]/Mic7113_3385 [msmX] (relation type not given)
Mannitol/D-Sorbitol is linked to Mic7113_0659 [msmX]/Mic7113_5362 [msmX]/Mic7113_3385 [msmX] (relation type not given)
Urea is linked to the complex of Mic7113_2758 [urtE] + Mic7113_2757 [urtD] + Mic7113_2756 [urtC] + Mic7113_2755 [urtB] + Mic7113_2754 [urtA] (relation type not given)
Sucrose/Maltose/alpha,alpha-Trehalose is linked to Mic7113_0659 [msmX]/Mic7113_5362 [msmX]/Mic7113_3385 [msmX] (relation type not given)
alpha,alpha-Trehalose/Maltose is linked to the complex of Mic7113_5143 [thuG]/Mic7113_3384 [thuG] + Mic7113_3383 [thuF]/Mic7113_5142 [thuF] + Mic7113_5141 [thuE]/Mic7113_3382 [thuE] (relation type not given)
Cellobiose is linked to Mic7113_0659 [msmX]/Mic7113_5362 [msmX]/Mic7113_3385 [msmX] (relation type not given)
Chitobiose is linked to the complex of Mic7113_3845 [chiG] + Mic7113_4788 [chiF] + Mic7113_4670 [chiE] (relation type not given)
alpha-1,5-L-Arabinobiose/alpha-1,5-L-Arabinotriose/alpha-1,5-L-Arabinotetraose is linked to Mic7113_0659 [msmX]/Mic7113_5362 [msmX]/Mic7113_3385 [msmX] (relation type not given)
Chitobiose is linked to Mic7113_0659 [msmX]/Mic7113_5362 [msmX]/Mic7113_3385 [msmX] (relation type not given)
Phospholipid is linked to the complex of Mic7113_0285 [mlaF] + Mic7113_3638 [mlaE]/Mic7113_5298 [mlaE] + Mic7113_0286 [mlaD] (relation type not given)
D-Glucose/D-Mannose is linked to Mic7113_0659 [msmX]/Mic7113_5362 [msmX]/Mic7113_3385 [msmX] (relation type not given)
Adenosine/Inosine/Uridine is linked to the complex of Mic7113_3344 [bmpA] + Mic7113_3346 [nupC] + Mic7113_3349 [nupA] + Mic7113_3345 [nupB] (relation type not given)
Zinc cation is linked to the complex of Mic7113_3015 [znuC] + Mic7113_3016 [znuB] + Mic7113_3014 [znuA] (relation type not given)
Cobalt ion is linked to the complex of Mic7113_1019 [cbiQ] + Mic7113_1020 [cbiM] + Mic7113_1018 [cbiO] (relation type not given)
Nickel is linked to the complex of Mic7113_1019 [cbiQ] + Mic7113_1020 [cbiM] + Mic7113_1018 [cbiO] (relation type not given)
Biotin is linked to Mic7113_1038 [bioY] (relation type not given)
Biotin is linked to the complex of Mic7113_5280 [ecfT] + Mic7113_5489 [ecfA1] + Mic7113_1038 [bioY] + Mic7113_0051 [ecfA2] (relation type not given)

Genes
Mic7113_4319: sulfate/thiosulfate-binding protein [K23163]
Mic7113_4775: sulfate/thiosulfate-binding protein [K23163]
Mic7113_4320: sulfate ABC transporter, permease protein CysT [K02046]
Mic7113_4776: sulfate ABC transporter, permease protein CysT [K02046]
Mic7113_4321: sulfate ABC transporter, permease protein CysW [K02047]
Mic7113_4777: sulfate ABC transporter, permease protein CysW [K02047]
Mic7113_4884: sulfate ABC transporter, ATP-binding protein [K02045; EC 7.3.2.3]
Mic7113_2546: ABC-type nitrate/sulfonate/bicarbonate transport system, periplasmic component [K15576]
Mic7113_0132: ABC-type nitrate/sulfonate/bicarbonate transport system, periplasmic component [K15576]
Mic7113_2545: nitrate ABC transporter, permease protein [K15577]
Mic7113_0131: nitrate ABC transporter, permease protein [K15577]
Mic7113_0130: nitrate transport ATP-binding subunits C and D [K15578; EC 7.3.2.4]
Mic7113_2547: nitrate transport ATP-binding subunits C and D [K15578; EC 7.3.2.4]
Mic7113_0129: nitrate transport ATP-binding subunits C and D [K15579]
Mic7113_4830: ABC-type nitrate/sulfonate/bicarbonate transport system, periplasmic component [K11950]
Mic7113_4831: nitrate ABC transporter, permease protein [K11951]
Mic7113_4832: nitrate transport ATP-binding subunits C and D [K11952; EC 7.3.2.-]
Mic7113_4833: nitrate transport ATP-binding subunits C and D [K11953; EC 7.3.2.-]
Mic7113_1273: molybdenum ABC transporter, periplasmic molybdate-binding protein [K02020]
Mic7113_1272: molybdate ABC transporter, permease protein [K02017; EC 7.3.2.5]
Mic7113_5434: ABC-type Fe3+ transport system, periplasmic component [K02012]
Mic7113_5435: ABC-type Fe3+ transport system, periplasmic component [K02012]
Mic7113_5432: ABC-type Fe3+ transport system, permease component [K02011]
Mic7113_6127: ABC-type spermidine/putrescine transport system, ATPase component [K02010; EC 7.2.2.7]
Mic7113_3603: spermidine/putrescine-binding periplasmic protein [K11069]
Mic7113_3605: ABC-type spermidine/putrescine transport system, permease component II [K11070]
Mic7113_3604: ABC-type spermidine/putrescine transport system, permease component I [K11071]
Mic7113_3601: spermidine/putrescine ABC transporter ATP-binding subunit [K11072; EC 7.6.2.11]
Mic7113_0409: periplasmic glycine betaine/choline-binding (lipo)protein of an ABC-type transport system (osmoprotectant binding protein) [K05845]
Mic7113_4405: ABC-type proline/glycine betaine transport system, permease component [K05846]
Mic7113_4015: ABC-type proline/glycine betaine transport system, permease component [K05846]
Mic7113_0408: ABC-type proline/glycine betaine transport system, ATPase component [K05847; EC 7.6.2.9]
Mic7113_0659: carbohydrate ABC transporter ATP-binding protein, CUT1 family [K10112; EC 7.5.2.-]
Mic7113_5362: carbohydrate ABC transporter ATP-binding protein, CUT1 family [K10112; EC 7.5.2.-]
Mic7113_3385: carbohydrate ABC transporter ATP-binding protein, CUT1 family [K10112; EC 7.5.2.-]
Mic7113_5141: carbohydrate ABC transporter substrate-binding protein, CUT1 family [K10236]
Mic7113_3382: carbohydrate ABC transporter substrate-binding protein, CUT1 family [K10236]
Mic7113_3383: permease component of ABC-type sugar transporter [K10237]
Mic7113_5142: carbohydrate ABC transporter membrane protein 1, CUT1 family [K10237]
Mic7113_5143: carbohydrate ABC transporter membrane protein 2, CUT1 family [K10238]
Mic7113_3384: carbohydrate ABC transporter membrane protein 2, CUT1 family [K10238]
Mic7113_4670: carbohydrate ABC transporter substrate-binding protein, CUT1 family [K17244]
Mic7113_4788: carbohydrate ABC transporter membrane protein 1, CUT1 family [K17245]
Mic7113_3845: carbohydrate ABC transporter membrane protein 2, CUT1 family [K17246]
Mic7113_0286: ABC-type transport system involved in resistance to organic solvents, periplasmic component [K02067]
Mic7113_3638: conserved hypothetical integral membrane protein [K02066]
Mic7113_5298: conserved hypothetical integral membrane protein [K02066]
Mic7113_0285: ABC-type transport system involved in resistance to organic solvents, ATPase component [K02065]
Mic7113_3344: putative ABC-type transport system, periplasmic component/surface lipoprotein [K07335]
Mic7113_3345: ABC-type uncharacterized transport system, permease component [K23535]
Mic7113_3346: putative ABC-type transport system, permease component [K23536]
Mic7113_3349: ATPase component of uncharacterized ABC-type transporter [K23537]
Mic7113_1642: phosphate ABC transporter substrate-binding protein, PhoT family [K02040]
Mic7113_1675: phosphate ABC transporter substrate-binding protein, PhoT family [K02040]
Mic7113_1039: phosphate ABC transporter substrate-binding protein, PhoT family [K02040]
Mic7113_0533: phosphate ABC transporter substrate-binding protein, PhoT family [K02040]
Mic7113_5669: ABC-type phosphate transport system, periplasmic component [K02040]
Mic7113_4264: phosphate ABC transporter substrate-binding protein, PhoT family [K02040]
Mic7113_1641: phosphate ABC transporter membrane protein 1, PhoT family [K02037]
Mic7113_1040: phosphate ABC transporter membrane protein 1, PhoT family [K02037]
Mic7113_4263: phosphate ABC transporter membrane protein 1, PhoT family [K02037]
Mic7113_1640: phosphate ABC transporter membrane protein 2, PhoT family [K02038]
Mic7113_1041: phosphate ABC transporter membrane protein 2, PhoT family [K02038]
Mic7113_4262: phosphate ABC transporter membrane protein 2, PhoT family [K02038]
Mic7113_1639: phosphate ABC transporter ATP-binding protein, PhoT family [K02036; EC 7.3.2.1]
Mic7113_1042: phosphate ABC transporter ATP-binding protein, PhoT family [K02036; EC 7.3.2.1]
Mic7113_4261: phosphate ABC transporter ATP-binding protein, PhoT family [K02036; EC 7.3.2.1]
Mic7113_6271: phosphate/phosphite/phosphonate ABC transporters, periplasmic binding protein [K02044]
Mic7113_6268: ABC-type phosphate/phosphonate transport system, permease component [K02042]
Mic7113_6269: ABC-type phosphate/phosphonate transport system, ATPase component [K02041; EC 7.3.2.2]
Mic7113_5470: amine acid ABC transporter, permease protein, 3-TM region, His/Glu/Gln/Arg/opine family [K17062]
Mic7113_5469: ABC-type polar amino acid transport system, ATPase component [K17063; EC 7.4.2.1]
Mic7113_2224: amino acid/amide ABC transporter substrate-binding protein, HAAT family [K01999]
Mic7113_0202: amino acid/amide ABC transporter substrate-binding protein, HAAT family [K01999]
Mic7113_2225: amino acid/amide ABC transporter membrane protein 1, HAAT family [K01997]
Mic7113_0201: branched-chain amino acid ABC-type transport system, permease component [K01997]
Mic7113_2230: amino acid/amide ABC transporter membrane protein 2, HAAT family [K01998]
Mic7113_0200: amino acid/amide ABC transporter membrane protein 2, HAAT family [K01998]
Mic7113_2231: amino acid/amide ABC transporter ATP-binding protein 1, HAAT family [K01995]
Mic7113_0199: amino acid/amide ABC transporter ATP-binding protein 1, HAAT family [K01995]
Mic7113_2232: amino acid/amide ABC transporter ATP-binding protein 2, HAAT family [K01996]
Mic7113_0198: amino acid/amide ABC transporter ATP-binding protein 2, HAAT family [K01996]
Mic7113_2754: urea-binding protein [K11959]
Mic7113_2755: branched-chain amino acid ABC-type transport system, permease component [K11960]
Mic7113_2756: urea ABC transporter membrane protein [K11961]
Mic7113_2757: urea ABC transporter ATP-binding protein [K11962]
Mic7113_2758: urea ABC transporter ATP-binding protein [K11963]
Mic7113_3014: ABC-type metal ion transport system, periplasmic component/surface adhesin [K09815]
Mic7113_3016: ABC-type Mn2+/Zn2+ transport system, permease component [K09816]
Mic7113_3015: ATPase component of Mn/Zn ABC-type transporter [K09817; EC 7.2.2.20]
Mic7113_1020: ABC-type Co2+ transport system, permease component [K02007]
Mic7113_1019: cobalt ABC transporter, permease protein CbiQ [K02008]
Mic7113_1018: ABC-type cobalt transport system, ATPase component [K02006]
Mic7113_1021: hypothetical protein [K16915]
Mic7113_1038: hypothetical protein [K03523]
Mic7113_5280: Cobalt transport protein [K16785]
Mic7113_5489: ABC-type cobalt transport system, ATPase component [K16786; EC 7.-.-.-]
Mic7113_0051: ABC-type cobalt transport system, ATPase component [K16787; EC 7.-.-.-]
Mic7113_5265: ABC-type polysaccharide/polyol phosphate export systems, permease component [K09690]
Mic7113_5755: ABC-type polysaccharide/polyol phosphate export systems, permease component [K09690]
Mic7113_5266: ABC-type polysaccharide/polyol phosphate transport system, ATPase component [K09691; EC 7.5.2.14]
Mic7113_5754: ABC-type polysaccharide/polyol phosphate transport system, ATPase component [K09691; EC 7.5.2.14]
Mic7113_6082: ABC-type multidrug transport system, permease component [K09694]
Mic7113_6083: ABC-type multidrug transport system, ATPase component [K09695]
Mic7113_4867: putative permease [K11720]
Mic7113_4864: ABC-type (unclassified) transport system, ATPase component [K06861; EC 7.5.2.5]
Mic7113_0913: cell division protein [K09811]
Mic7113_1058: cell division ATP-binding protein FtsE [K09812]
Mic7113_0096: ABC-type multidrug transport system, ATPase and permease component [K11085; EC 7.5.2.6]
Mic7113_6189: ABC-type multidrug transport system, ATPase and permease component [K11085; EC 7.5.2.6]
Mic7113_3828: ABC-type multidrug transport system, ATPase and permease component [K18889]
Mic7113_2655: ABC-type multidrug transport system, ATPase and permease component [K18890]
Mic7113_4139: type I secretion system ABC transporter, HlyB family [K11004]
Mic7113_5951: cyclic peptide transporter [K06160]
Mic7113_5199: ABC-type uncharacterized transport system, permease and ATPase component [K02471]
Mic7113_0587: ABC-type uncharacterized transport system, permease and ATPase component [K02471]
